Pathway: Retinol metabolism - Hippoglossus hippoglossus (Atlantic halibut)
KEGG pathway hhip00830
Organism: Hippoglossus hippoglossus (Atlantic halibut) (Eukaryotes > Animals > Fishes > other Teleostei)
Projected from a reference pathway through KEGG orthologs, so not all of it need apply to this organism.
Class: Metabolism > Metabolism of cofactors and vitamins

## Reactions
* beta-Carotene => Retinal. beta-Carotene + Oxygen <=> 2 Retinal (R00032, EC 1.13.11.63). Catalysed by beta-carotene 15,15'-dioxygenase: bco1 (117754152), bco1l (117773410).
* Retinal => Retinoate. Retinal + NAD+ + H2O <=> Retinoate + NADH + H+ (R02123, EC 1.2.1.36). Catalysed by retinal dehydrogenase: aldh1a2 (117758972), aldh1a3 (117759508), 117767453.
* Retinoate => all-trans-Retinoyl-beta-glucuronide. Retinoate + UDP-glucuronate <=> all-trans-Retinoyl-beta-glucuronide + UDP (R02902, EC 2.4.1.17). Catalysed by glucuronosyltransferase: 117753130, 117754418, 117759229, 117759398, 117759403, 117762579, 117767576, 117768097, 117768098, 117771322, 117773959, 117773960, 117773961, 117778959, ugt5g1 (117779069).
* Retinoate => all-trans-18-Hydroxyretinoic acid. Retinoate + [Reduced NADPH---hemoprotein reductase] + Oxygen <=> all-trans-18-Hydroxyretinoic acid + [Oxidized NADPH---hemoprotein reductase] + H2O (R08390, EC 1.14.14.1, 1.14.14.-). Catalysed by cytochrome P450 family 3 subfamily A: 117764331, 117764332, 117764333, 117775167; cytochrome P450 family 26 subfamily A: cyp26a1 (117752562); cytochrome P450 family 26 subfamily B: cyp26b1 (117751869); cytochrome P450 family 26 subfamily C: cyp26c1 (117776041).
* Retinoate => all-trans-5,6-Epoxyretinoic acid. Retinoate + NADPH + H+ + Oxygen <=> all-trans-5,6-Epoxyretinoic acid + NADP+ + H2O (R08391, EC 1.14.14.1). Catalysed by cytochrome P450 family 3 subfamily A: 117764331, 117764332, 117764333, 117775167.
* Retinoate => all-trans-4-Hydroxyretinoic acid. Retinoate + [Reduced NADPH---hemoprotein reductase] + Oxygen <=> all-trans-4-Hydroxyretinoic acid + [Oxidized NADPH---hemoprotein reductase] + H2O (R08392, EC 1.14.14.1, 1.14.14.-). Catalysed by cytochrome P450 family 3 subfamily A: 117764331, 117764332, 117764333, 117775167; cytochrome P450 family 26 subfamily A: cyp26a1; cytochrome P450 family 26 subfamily B: cyp26b1; cytochrome P450 family 26 subfamily C: cyp26c1.
* Retinal => Retinoate. Retinal + Oxygen + H2O <=> Retinoate + Hydrogen peroxide (R02125, EC 1.2.3.1). Catalysed by aldehyde oxidase: aox6 (117778377), aox5 (117778544).
* 11-cis-Retinal <=> 11-cis-Retinol. 11-cis-Retinol + NAD+ <=> 11-cis-Retinal + NADH + H+ (R03048, EC 1.1.1.315, 1.1.1.-). Catalysed by 11-cis-retinol dehydrogenase / 3alpha-hydroxysteroid dehydrogenase: rdh5 (117761343); retinol dehydrogenase 10: 117761838.
* 11-cis-Retinol => 11-cis-Retinyl palmitate. Palmitoyl-CoA + 11-cis-Retinol <=> CoA + 11-cis-Retinyl palmitate (R08381, EC 2.3.1.76). Catalysed by diacylglycerol O-acyltransferase 1: dgat1a (117770869), 117777146.
* 11-cis-Retinol => 11-cis-Retinyl palmitate. Palmitoylphosphatidylcholine + 11-cis-Retinol <=> 11-cis-Retinyl palmitate + 2-Acyl-sn-glycero-3-phosphocholine (R08389, EC 2.3.1.135). Catalysed by phosphatidylcholine-retinol O-acyltransferase: 117751915, lrata (117760283), si:dkey-30k22.5 (117762673).
* 11-cis-Retinal <=> 11-cis-Retinol. 11-cis-Retinol + NADP+ <=> 11-cis-Retinal + NADPH + H+ (R08380, EC 1.1.1.-). Catalysed by retinol dehydrogenase 10: 117761838.
* 9-cis-Retinol <=> 9-cis-Retinal. 9-cis-Retinol + NAD+ <=> 9-cis-Retinal + NADH + H+ (R08382, EC 1.1.1.315). Catalysed by 11-cis-retinol dehydrogenase / 3alpha-hydroxysteroid dehydrogenase: rdh5.
* 9-cis-Retinal => 9-cis-Retinoic acid. 9-cis-Retinal + Oxygen + H2O <=> 9-cis-Retinoic acid + Hydrogen peroxide (R08384, EC 1.2.3.1). Catalysed by aldehyde oxidase: aox6, aox5.
* 9-cis-Retinal => 9-cis-Retinoic acid. 9-cis-Retinal + NAD+ + H2O <=> 9-cis-Retinoic acid + NADH + H+ (R08385, EC 1.2.1.36). Catalysed by retinal dehydrogenase: aldh1a2, aldh1a3, 117767453.
* 9-cis-Retinol <=> 9-cis-Retinal. 9-cis-Retinol + NADP+ <=> 9-cis-Retinal + NADPH + H+ (R08383, EC 1.1.1.-). Catalysed by dehydrogenase/reductase SDR family member 4: dhrs4 (117779302); retinol dehydrogenase 12: si:dkey-73n8.3 (117753920), zgc:112332 (117753921), rdh12l (117754085), rdh12 (117755657), si:ch211-107o10.3 (117756643), crdhl (117776634).
* Retinol <=> Retinal. Retinol + NAD+ <=> Retinal + NADH + H+ (R02124, EC 1.1.1.1, 1.1.1.105). Catalysed by S-(hydroxymethyl)glutathione dehydrogenase / alcohol dehydrogenase: 117756627, 117756629, 117769505, 117769545; all-trans-retinol dehydrogenase (NAD+): 117777780; dehydrogenase/reductase SDR family member 7C: dhrs7cb (117752520), dhrs7ca (117766494).
* Retinol => Retinyl ester. Acyl-CoA + Retinol <=> CoA + Retinyl ester (R02366, EC 2.3.1.76). Catalysed by diacylglycerol O-acyltransferase 1: dgat1a, 117777146.
* Retinyl ester => Retinol. Retinyl palmitate + H2O <=> Retinol + Hexadecanoic acid (R02368, EC 3.1.1.-). Catalysed by patatin-like phospholipase domain-containing protein 4: pnpla4 (117777862).
* Retinol <=> Retinyl palmitate. Palmitoyl-CoA + Retinol <=> CoA + Retinyl palmitate (R02367, EC 2.3.1.76). Catalysed by diacylglycerol O-acyltransferase 1: dgat1a, 117777146.
* Retinol => all-trans-13,14-Dihydroretinol. all-trans-13,14-Dihydroretinol + Acceptor <=> Retinol + Reduced acceptor (R07163, EC 1.3.99.23). Catalysed by all-trans-retinol 13,14-reductase: si:ch1073-13h15.3 (117753062), 117766878, retsat (117767040).
* Retinol <=> Retinal. Retinol + NADP+ <=> Retinal + NADPH + H+ (R08379, EC 1.1.1.300, 1.1.1.-). Catalysed by short-chain dehydrogenase/reductase 3: dhrs3b (117761746); dehydrogenase/reductase SDR family member 4: dhrs4; retinol dehydrogenase 8: zgc:109982 (117760029), rdh8a (117766342), 117766641, 117770479; retinol dehydrogenase 10: 117761838; retinol dehydrogenase 12: si:dkey-73n8.3, zgc:112332, rdh12l, rdh12, si:ch211-107o10.3, crdhl; retinol dehydrogenase 13: 117752916.
* Retinol => Retinyl ester. Phosphatidylcholine + Retinol <=> 2-Acyl-sn-glycero-3-phosphocholine + Retinyl ester (R08387, EC 2.3.1.135). Catalysed by phosphatidylcholine-retinol O-acyltransferase: 117751915, lrata, si:dkey-30k22.5.
* Retinyl ester => 11-cis-Retinol. Retinyl ester + H2O <=> 11-cis-Retinol + Fatty acid (R08388, EC 3.1.1.64). Catalysed by retinoid isomerohydrolase / lutein isomerase: 117760857, rpe65a (117778748).
* Retinol => all-trans-3,4-Didehydroretinol. Retinol + 2 Reduced adrenal ferredoxin + 2 H+ + Oxygen <=> all-trans-3,4-Didehydroretinol + 2 Oxidized adrenal ferredoxin + 2 H2O (R11952, EC 1.14.19.53). Catalysed by all-trans-retinol 3,4-desaturase: cyp27c1 (117759225).
